Amino acid metabolism > degradation > gamma-aminobutyrate (GABA) > gamma-hydroxybutyrate formation > bifunctional gamma-hydroxybutyrate dehydrogenase and glyoxylate reductase
Miscanthus sinensis, MapMan bin assignment (PLAZA 5.0)

Identifier: 4.2.2.3.1
Parent bin: Amino acid metabolism > degradation > gamma-aminobutyrate (GABA) > gamma-hydroxybutyrate formation

Genes assigned to this bin (4):
- Misin05G170300
- Misin06G169200
- Misin07G366200
- Misin08G169000
